One subsystem of KBase model GCF_000196235.1, a genome-scale metabolic model of Arthrobacter sp. FB24: 70 reactions and 94 genes.
The model file names no subsystems; reactions are grouped by the subsystem or pathway that their identifiers have in BiGG, VMH, KEGG or MetaCyc, so a group may be only a fragment of its pathway.

reaction | equation | compartment | EC | gene rule | PMID
Transport of dicarboxylates, extracellular | H+ [extracellular space] + Fumarate [extracellular space] <=> H+ [cytosol] + Fumarate [cytosol] | several | 2.A.56.-.- | ARTH_RS18280 | -
Transport of succinate, extracellular | Succinate [extracellular space] + H+ [extracellular space] <=> Succinate [cytosol] + H+ [cytosol] | several | 2.A.56.-.- | ARTH_RS18280 | -
L-methionine R-oxide transport via ABC system | H2O [cytosol] + ATP [cytosol] + L-methionine R-oxide [extracellular space] => ADP [cytosol] + Phosphate [cytosol] + H+ [cytosol] + L-methionine R-oxide [cytosol] | several | - | ARTH_RS14025 and ARTH_RS14030 | -
Lead (Pb+2) ABC transporter | H2O [cytosol] + ATP [cytosol] + Pb [cytosol] => ADP [cytosol] + Phosphate [cytosol] + H+ [cytosol] + Pb [extracellular space] | several | - | ARTH_RS22685 and ARTH_RS20805 and ARTH_RS22145 and ARTH_RS21520 and ARTH_RS21420 and ARTH_RS21655 and ARTH_RS01735 | -
glycine transport in/out via proton symport | Glycine [extracellular space] + H+ [extracellular space] <=> Glycine [cytosol] + H+ [cytosol] | several | 2.A.3.1.- | ARTH_RS19110 | -
arsenobetaine transport in via proton symport | H+ [extracellular space] + ARSENOBETAINE [extracellular space] <=> H+ [cytosol] + ARSENOBETAINE [cytosol] | several | - | ARTH_RS18825 | -
oligopeptide-transporting ATPase | H2O [cytosol] + ATP [cytosol] + L-alanylglycine [extracellular space] => ADP [cytosol] + Phosphate [cytosol] + H+ [cytosol] + L-alanylglycine [cytosol] | several | 3.6.3.23, 3.A.1.5.- | ARTH_RS00960 or (ARTH_RS14345 and ARTH_RS13820) or (ARTH_RS20375 and ARTH_RS02065 and ARTH_RS05250 and ARTH_RS00965) or (ARTH_RS12940 and ARTH_RS05235 and ARTH_RS14330) or (ARTH_RS20370 and ARTH_RS02050 and ARTH_RS14355) | -
Dipeptide transport via ABC system (ala-thr) | H2O [cytosol] + ATP [cytosol] + ala-L-Thr-L [extracellular space] => ADP [cytosol] + Phosphate [cytosol] + H+ [cytosol] + ala-L-Thr-L [cytosol] | several | 3.A.1.5.- | ARTH_RS00960 or (ARTH_RS14345 and ARTH_RS13820) or (ARTH_RS20375 and ARTH_RS02065 and ARTH_RS05250 and ARTH_RS00965) or (ARTH_RS12940 and ARTH_RS05235 and ARTH_RS14330) or (ARTH_RS20370 and ARTH_RS02050 and ARTH_RS14355) | -
phosphate ABC transporter permease protein | PPi [cytosol] + H+ [cytosol] => PPi [extracellular space] + H+ [extracellular space] | several | - | ARTH_RS10400 and ARTH_RS01065 | -
Dipeptide transport via ABC system (ala-glu) | H2O [cytosol] + ATP [cytosol] + ala-L-glu-L [extracellular space] => ADP [cytosol] + Phosphate [cytosol] + H+ [cytosol] + ala-L-glu-L [cytosol] | several | 3.A.1.5.- | ARTH_RS00960 or (ARTH_RS14345 and ARTH_RS13820) or (ARTH_RS20375 and ARTH_RS02065 and ARTH_RS05250 and ARTH_RS00965) or (ARTH_RS12940 and ARTH_RS05235 and ARTH_RS14330) or (ARTH_RS20370 and ARTH_RS02050 and ARTH_RS14355) | -
salicin transport via PEP:Pyr PTS | Phosphoenolpyruvate [cytosol] + Salicin [extracellular space] <=> Pyruvate [cytosol] + Salicin-6P [cytosol] | several | - | ARTH_RS09575 and ARTH_RS20330 | -
ATP phosphohydrolase (disaccharide-importing) | H2O [cytosol] + ATP [cytosol] + LACT [extracellular space] => ADP [cytosol] + Phosphate [cytosol] + H+ [cytosol] + LACT [cytosol] | several | 3.6.3.18 | ARTH_RS16860 and ARTH_RS16865 and ARTH_RS04010 and ARTH_RS16835 and ARTH_RS16840 and ARTH_RS05710 | -
oligopeptide-transporting ATPase | H2O [cytosol] + ATP [cytosol] + Cys-Gly [extracellular space] => ADP [cytosol] + Phosphate [cytosol] + H+ [cytosol] + Cys-Gly [cytosol] | several | 3.6.3.23, 3.A.1.5.- | ARTH_RS00960 or (ARTH_RS14345 and ARTH_RS13820) or (ARTH_RS20375 and ARTH_RS02065 and ARTH_RS05250 and ARTH_RS00965) or (ARTH_RS12940 and ARTH_RS05235 and ARTH_RS14330) or (ARTH_RS20370 and ARTH_RS02050 and ARTH_RS14355) | -
Ammonia transport via diffusion | NH3 [extracellular space] <=> NH3 [cytosol] | several | - | ARTH_RS17895 and ARTH_RS12635 and ARTH_RS04360 | -
nickel transport via ABC system | H2O [cytosol] + ATP [cytosol] + Ni2+ [extracellular space] => ADP [cytosol] + Phosphate [cytosol] + H+ [cytosol] + Ni2+ [cytosol] | several | 3.6.3.24, 7.2.2.i | ARTH_RS01280 | -
oligopeptide-transporting ATPase | H2O [cytosol] + ATP [cytosol] + Gly-Met [extracellular space] => ADP [cytosol] + Phosphate [cytosol] + H+ [cytosol] + Gly-Met [cytosol] | several | 3.6.3.23, 3.A.1.5.- | ARTH_RS00960 or (ARTH_RS14345 and ARTH_RS13820) or (ARTH_RS20375 and ARTH_RS02065 and ARTH_RS05250 and ARTH_RS00965) or (ARTH_RS12940 and ARTH_RS05235 and ARTH_RS14330) or (ARTH_RS20370 and ARTH_RS02050 and ARTH_RS14355) | -
Proline-specific permease | H+ [extracellular space] + GABA [extracellular space] <=> H+ [cytosol] + GABA [cytosol] | several | - | ARTH_RS20970 | -
cytochrome oxidase bo3 (ubiquinol-8: 2.5 protons) | 0.5 O2 [cytosol] + 2.5 H+ [cytosol] + Ubiquinol-8 [cytosol] => H2O [cytosol] + 2.5 H+ [extracellular space] + Ubiquinone-8 [cytosol] | several | - | (ARTH_RS08235 and ARTH_RS08240) or ARTH_RS05735 or (ARTH_RS11190 and ARTH_RS11185) or ARTH_RS08245 | -
oligopeptide-transporting ATPase | H2O [cytosol] + ATP [cytosol] + ala-L-asp-L [extracellular space] => ADP [cytosol] + Phosphate [cytosol] + H+ [cytosol] + ala-L-asp-L [cytosol] | several | 3.6.3.23, 3.A.1.5.- | ARTH_RS00960 or (ARTH_RS14345 and ARTH_RS13820) or (ARTH_RS20375 and ARTH_RS02065 and ARTH_RS05250 and ARTH_RS00965) or (ARTH_RS12940 and ARTH_RS05235 and ARTH_RS14330) or (ARTH_RS20370 and ARTH_RS02050 and ARTH_RS14355) | -
Gly-Phe ABC transporters | H2O [cytosol] + ATP [cytosol] + Gly-Phe [extracellular space] => ADP [cytosol] + Phosphate [cytosol] + H+ [cytosol] + Gly-Phe [cytosol] | several | 3.A.1.5.- | ARTH_RS00960 or (ARTH_RS14345 and ARTH_RS13820) or (ARTH_RS20375 and ARTH_RS02065 and ARTH_RS05250 and ARTH_RS00965) or (ARTH_RS12940 and ARTH_RS05235 and ARTH_RS14330) or (ARTH_RS20370 and ARTH_RS02050 and ARTH_RS14355) | -
D-serine transport via proton symport | H+ [extracellular space] + D-Serine [extracellular space] <=> H+ [cytosol] + D-Serine [cytosol] | several | 2.A.3.1.- | ARTH_RS19110 | -
SERt2 | L-Serine [extracellular space] + H+ [extracellular space] <=> L-Serine [cytosol] + H+ [cytosol] | several | 2.A.42.-.- | ARTH_RS19110 | -
Gly-Cys ABC transporters | H2O [cytosol] + ATP [cytosol] + Gly-Cys [extracellular space] => ADP [cytosol] + Phosphate [cytosol] + H+ [cytosol] + Gly-Cys [cytosol] | several | 3.A.1.5.- | ARTH_RS00960 or (ARTH_RS14345 and ARTH_RS13820) or (ARTH_RS20375 and ARTH_RS02065 and ARTH_RS05250 and ARTH_RS00965) or (ARTH_RS12940 and ARTH_RS05235 and ARTH_RS14330) or (ARTH_RS20370 and ARTH_RS02050 and ARTH_RS14355) | -
Xanthine ion-coupled transport | H+ [extracellular space] + XAN [extracellular space] <=> H+ [cytosol] + XAN [cytosol] | several | 2.A.40.-.- | ARTH_RS17385 | -
oligopeptide-transporting ATPase | H2O [cytosol] + ATP [cytosol] + Gly-Gln [extracellular space] => ADP [cytosol] + Phosphate [cytosol] + H+ [cytosol] + Gly-Gln [cytosol] | several | 3.6.3.23, 3.A.1.5.- | ARTH_RS00960 or (ARTH_RS14345 and ARTH_RS13820) or (ARTH_RS20375 and ARTH_RS02065 and ARTH_RS05250 and ARTH_RS00965) or (ARTH_RS12940 and ARTH_RS05235 and ARTH_RS14330) or (ARTH_RS20370 and ARTH_RS02050 and ARTH_RS14355) | -
allantoin transport in via proton symport | H+ [extracellular space] + Allantoin [extracellular space] <=> H+ [cytosol] + Allantoin [cytosol] | several | - | ARTH_RS18730 and ARTH_RS21345 | -
D-alanine transport via proton symport | H+ [extracellular space] + D-Alanine [extracellular space] <=> H+ [cytosol] + D-Alanine [cytosol] | several | 2.A.3.1.- | ARTH_RS19110 or ARTH_RS19110 | -
cytosine transport in via proton symport | H+ [extracellular space] + Cytosine [extracellular space] <=> H+ [cytosol] + Cytosine [cytosol] | several | - | ARTH_RS18730 and ARTH_RS21345 | -
D-galactonate transport via proton symport, reversible | H+ [extracellular space] + D-Galactonate [extracellular space] <=> H+ [cytosol] + D-Galactonate [cytosol] | several | - | ARTH_RS01220 | -
Thiamine transporter | H+ [extracellular space] + Thiamin [extracellular space] <=> H+ [cytosol] + Thiamin [cytosol] | several | - | ARTH_RS18730 and ARTH_RS21345 | -
monosaccharide-transporting ATPase | H2O [cytosol] + ATP [cytosol] + Thyminose [extracellular space] => ADP [cytosol] + Phosphate [cytosol] + H+ [cytosol] + Thyminose [cytosol] | several | 3.6.3.17 | ARTH_RS09200 and ARTH_RS05775 and ARTH_RS09275 and ARTH_RS18465 and ARTH_RS09195 and ARTH_RS09690 and ARTH_RS09710 and ARTH_RS09270 and ARTH_RS18470 | -
Arsenate transporter | Arsenate [cytosol] => Arsenate [extracellular space] | several | - | ARTH_RS15565 | -
Inorganic phosphate transporter | Phosphate [cytosol] + H+ [cytosol] => Phosphate [extracellular space] + H+ [extracellular space] | several | 2.A.20.-.- | ARTH_RS10400 and ARTH_RS01065 | -
ZN2t4 | Zn2+ [cytosol] + H+ [extracellular space] + K+ [extracellular space] <=> Zn2+ [extracellular space] + H+ [cytosol] + K+ [cytosol] | several | - | ARTH_RS01990 and ARTH_RS22975 and ARTH_RS21495 | -
Gly-Try ABC transporters | H2O [cytosol] + ATP [cytosol] + Gly-Tyr [extracellular space] => ADP [cytosol] + Phosphate [cytosol] + H+ [cytosol] + Gly-Tyr [cytosol] | several | 3.A.1.5.- | ARTH_RS00960 or (ARTH_RS14345 and ARTH_RS13820) or (ARTH_RS20375 and ARTH_RS02065 and ARTH_RS05250 and ARTH_RS00965) or (ARTH_RS12940 and ARTH_RS05235 and ARTH_RS14330) or (ARTH_RS20370 and ARTH_RS02050 and ARTH_RS14355) | -
Proton sodium antiport | H+ [cytosol] + Na+ [extracellular space] <=> H+ [extracellular space] + Na+ [cytosol] | several | - | ARTH_RS00570 or (ARTH_RS18115 and ARTH_RS15455) or (ARTH_RS18115 and ARTH_RS15455) | -
Glycine betaine transport via proton symport, reversible | H+ [extracellular space] + BET [extracellular space] <=> H+ [cytosol] + BET [cytosol] | several | 2.A.1.6.- | ARTH_RS18825 | -
cobalt transport in/out via permease (no H+) | Co2+ [cytosol] <=> Co2+ [extracellular space] | several | - | ARTH_RS19020 and ARTH_RS14495 | -
L-methionine S-oxide transport via ABC system | H2O [cytosol] + ATP [cytosol] + L-Methionine S-oxide [extracellular space] => ADP [cytosol] + Phosphate [cytosol] + H+ [cytosol] + L-Methionine S-oxide [cytosol] | several | - | ARTH_RS14025 and ARTH_RS14030 | -
oligopeptide-transporting ATPase | H2O [cytosol] + ATP [cytosol] + Ala-Leu [extracellular space] => ADP [cytosol] + Phosphate [cytosol] + H+ [cytosol] + Ala-Leu [cytosol] | several | 3.6.3.23, 3.A.1.5.- | ARTH_RS00960 or (ARTH_RS14345 and ARTH_RS13820) or (ARTH_RS20375 and ARTH_RS02065 and ARTH_RS05250 and ARTH_RS00965) or (ARTH_RS12940 and ARTH_RS05235 and ARTH_RS14330) or (ARTH_RS20370 and ARTH_RS02050 and ARTH_RS14355) | -
cadminum transport out via antiport | H+ [extracellular space] + K+ [extracellular space] + Cd2+ [cytosol] <=> H+ [cytosol] + K+ [cytosol] + Cd2+ [extracellular space] | several | - | ARTH_RS01990 and ARTH_RS22975 and ARTH_RS21495 | -
glucose/mannose:H+ permease | D-Glucose [extracellular space] + H+ [cytosol] + D-Mannose [cytosol] <=> D-Glucose [cytosol] + H+ [extracellular space] + D-Mannose [extracellular space] | several | - | ARTH_RS20295 | -
oligopeptide-transporting ATPase | H2O [cytosol] + ATP [cytosol] + gly-asp-L [extracellular space] => ADP [cytosol] + Phosphate [cytosol] + H+ [cytosol] + gly-asp-L [cytosol] | several | 3.6.3.23 | ARTH_RS00960 or (ARTH_RS14345 and ARTH_RS13820) or (ARTH_RS20375 and ARTH_RS02065 and ARTH_RS05250 and ARTH_RS00965) or (ARTH_RS12940 and ARTH_RS05235 and ARTH_RS14330) or (ARTH_RS20370 and ARTH_RS02050 and ARTH_RS14355) | -
nitrate transport in via proton symport | H+ [extracellular space] + Nitrate [extracellular space] <=> H+ [cytosol] + Nitrate [cytosol] | several | - | ARTH_RS04315 and ARTH_RS06435 | -
Hypoxanthine ion-coupled transport | H+ [extracellular space] + HYXN [extracellular space] <=> H+ [cytosol] + HYXN [cytosol] | several | - | ARTH_RS17355 and ARTH_RS01945 | -
Dipeptide transport via ABC system (gly-pro-L) | H2O [cytosol] + ATP [cytosol] + gly-pro-L [extracellular space] => ADP [cytosol] + Phosphate [cytosol] + H+ [cytosol] + gly-pro-L [cytosol] | several | 3.A.1.5.- | ARTH_RS00960 or (ARTH_RS14345 and ARTH_RS13820) or (ARTH_RS20375 and ARTH_RS02065 and ARTH_RS05250 and ARTH_RS00965) or (ARTH_RS12940 and ARTH_RS05235 and ARTH_RS14330) or (ARTH_RS20370 and ARTH_RS02050 and ARTH_RS14355) | -
sulfate transport in via proton symport | Sulfate [extracellular space] + H+ [extracellular space] <=> Sulfate [cytosol] + H+ [cytosol] | several | 2.A.53.-.- | ARTH_RS00555 and ARTH_RS15385 and ARTH_RS11780 | -
cytochrome-c oxidase (H+/e- = 2) | 0.5 O2 [cytosol] + 6 H+ [cytosol] + 2 Cytochrome c2+ [cytosol] <=> H2O [cytosol] + 4 H+ [extracellular space] + 2 Cytochrome c3+ [cytosol] | several | 1.9.3.1 | ARTH_RS11215 and ARTH_RS23320 and ARTH_RS11175 and ARTH_RS11210 | -
D-ribose transport out via ABC system | H2O [cytosol] + ATP [cytosol] + D-Ribose [cytosol] => ADP [cytosol] + Phosphate [cytosol] + H+ [cytosol] + D-Ribose [extracellular space] | several | 3.A.1.2.- | ARTH_RS09200 and ARTH_RS05775 and ARTH_RS09275 and ARTH_RS18465 and ARTH_RS09195 and ARTH_RS09690 and ARTH_RS09710 and ARTH_RS09270 and ARTH_RS18470 | -
Gly-Leu ABC transporters | H2O [cytosol] + ATP [cytosol] + Gly-Leu [extracellular space] => ADP [cytosol] + Phosphate [cytosol] + H+ [cytosol] + Gly-Leu [cytosol] | several | 3.A.1.5.- | ARTH_RS00960 or (ARTH_RS14345 and ARTH_RS13820) or (ARTH_RS20375 and ARTH_RS02065 and ARTH_RS05250 and ARTH_RS00965) or (ARTH_RS12940 and ARTH_RS05235 and ARTH_RS14330) or (ARTH_RS20370 and ARTH_RS02050 and ARTH_RS14355) | -
Biotin ABC transporter | H2O [cytosol] + ATP [cytosol] + BIOT [extracellular space] => ADP [cytosol] + Phosphate [cytosol] + H+ [cytosol] + BIOT [cytosol] | several | - | ARTH_RS10680 | -
ABC-type manganese permease complex | H2O [cytosol] + ATP [cytosol] + Mn2+ [extracellular space] => ADP [cytosol] + Phosphate [cytosol] + Mn2+ [cytosol] + H+ [cytosol] | several | 3.6.3.35, 3.A.1.15.-, 7.2.2.c | ARTH_RS16625 and ARTH_RS16630 and ARTH_RS16620 | -
O2 transport via diffusion | O2 [extracellular space] <=> O2 [cytosol] | several | - | - | -
choline transport via proton symport | H+ [extracellular space] + Choline [extracellular space] <=> H+ [cytosol] + Choline [cytosol] | several | - | ARTH_RS18970 | -
Dipeptide transport via ABC system (gly-glu) | H2O [cytosol] + ATP [cytosol] + gly-glu-L [extracellular space] => ADP [cytosol] + Phosphate [cytosol] + H+ [cytosol] + gly-glu-L [cytosol] | several | - | ARTH_RS00960 or (ARTH_RS14345 and ARTH_RS13820) or (ARTH_RS20375 and ARTH_RS02065 and ARTH_RS05250 and ARTH_RS00965) or (ARTH_RS12940 and ARTH_RS05235 and ARTH_RS14330) or (ARTH_RS20370 and ARTH_RS02050 and ARTH_RS14355) | -
oligopeptide-transporting ATPase | H2O [cytosol] + ATP [cytosol] + Ala-Gln [extracellular space] => ADP [cytosol] + Phosphate [cytosol] + H+ [cytosol] + Ala-Gln [cytosol] | several | 3.6.3.23, 3.A.1.5.- | ARTH_RS00960 or (ARTH_RS14345 and ARTH_RS13820) or (ARTH_RS20375 and ARTH_RS02065 and ARTH_RS05250 and ARTH_RS00965) or (ARTH_RS12940 and ARTH_RS05235 and ARTH_RS14330) or (ARTH_RS20370 and ARTH_RS02050 and ARTH_RS14355) | -
Uracil permease | H+ [extracellular space] + Uracil [extracellular space] <=> H+ [cytosol] + Uracil [cytosol] | several | 2.A.40.-.- | (ARTH_RS18730 and ARTH_RS21345) or ARTH_RS00675 | -
Dipeptide transport via ABC system (met-ala) | H2O [cytosol] + ATP [cytosol] + met-L-ala-L [extracellular space] => ADP [cytosol] + Phosphate [cytosol] + H+ [cytosol] + met-L-ala-L [cytosol] | several | 3.A.1.5.- | ARTH_RS00960 or (ARTH_RS14345 and ARTH_RS13820) or (ARTH_RS20375 and ARTH_RS02065 and ARTH_RS05250 and ARTH_RS00965) or (ARTH_RS12940 and ARTH_RS05235 and ARTH_RS14330) or (ARTH_RS20370 and ARTH_RS02050 and ARTH_RS14355) | -
Dipeptide transport via ABC system (gly-asn) | H2O [cytosol] + ATP [cytosol] + gly-asn-L [extracellular space] => ADP [cytosol] + Phosphate [cytosol] + H+ [cytosol] + gly-asn-L [cytosol] | several | 3.A.1.5.- | ARTH_RS00960 or (ARTH_RS14345 and ARTH_RS13820) or (ARTH_RS20375 and ARTH_RS02065 and ARTH_RS05250 and ARTH_RS00965) or (ARTH_RS12940 and ARTH_RS05235 and ARTH_RS14330) or (ARTH_RS20370 and ARTH_RS02050 and ARTH_RS14355) | -
oligopeptide-transporting ATPase | H2O [cytosol] + ATP [cytosol] + Ala-His [extracellular space] => ADP [cytosol] + Phosphate [cytosol] + H+ [cytosol] + Ala-His [cytosol] | several | 3.6.3.23, 3.A.1.5.- | ARTH_RS00960 or (ARTH_RS14345 and ARTH_RS13820) or (ARTH_RS20375 and ARTH_RS02065 and ARTH_RS05250 and ARTH_RS00965) or (ARTH_RS12940 and ARTH_RS05235 and ARTH_RS14330) or (ARTH_RS20370 and ARTH_RS02050 and ARTH_RS14355) | -
Myo-inositol transporter 1 | H+ [extracellular space] + L-Inositol [extracellular space] <=> H+ [cytosol] + L-Inositol [cytosol] | several | - | ARTH_RS04250 | -
CO2 transporter via diffusion | CO2 [extracellular space] <=> CO2 [cytosol] | several | - | - | -
transport of 4-hydroxybenzyl alcohol [extraorganism-cytosol](passive) | 4-Hydroxy-benzylalcohol [cytosol] => 4-Hydroxy-benzylalcohol [extracellular space] | several | - | - | -
chlorideion transport out via diffusion | Cl- [extracellular space] => Cl- [cytosol] | several | - | - | -
Copper transport via ABC system | H2O [cytosol] + ATP [cytosol] + Cu2+ [extracellular space] => ADP [cytosol] + Phosphate [cytosol] + Cu2+ [cytosol] + H+ [cytosol] | several | - | ARTH_RS22685 and ARTH_RS20805 and ARTH_RS21520 and ARTH_RS22145 and ARTH_RS21420 and ARTH_RS21655 and ARTH_RS01735 | -
Copper-transporting ATPase | H2O [cytosol] + ATP [cytosol] + Cu2+ [cytosol] => ADP [cytosol] + Phosphate [cytosol] + Cu2+ [extracellular space] + H+ [cytosol] | several | 3.6.3.-, 3.6.3.4, 3.A.3.-.- | ARTH_RS22685 and ARTH_RS20805 and ARTH_RS22145 and ARTH_RS21520 and ARTH_RS21420 and ARTH_RS21655 and ARTH_RS01735 | -
Mg2+-importing ATPase | H2O [cytosol] + ATP [cytosol] + Mg [extracellular space] => ADP [cytosol] + Phosphate [cytosol] + H+ [cytosol] + Mg [cytosol] | several | 3.6.3.2, 7.2.2.m | - | -
magnesium transport in/out via permease (no H+) | Mg [cytosol] <=> Mg [extracellular space] | several | 1.A.35.-.- | ARTH_RS19020 and ARTH_RS14495 | -
EX_pro_L_e | L-Proline [cytosol] <=> L-Proline [extracellular space] | several | - | ARTH_RS01490 and ARTH_RS08915 and ARTH_RS09085 and ARTH_RS00505 and ARTH_RS19130 and ARTH_RS13045 and ARTH_RS18880 | -
L-proline transport in via proton symport | H+ [extracellular space] + L-Proline [extracellular space] <=> H+ [cytosol] + L-Proline [cytosol] | several | - | ARTH_RS01490 and ARTH_RS08915 and ARTH_RS09085 and ARTH_RS00505 and ARTH_RS19130 and ARTH_RS13045 and ARTH_RS18880 | -

Genes: ARTH_RS18280, ARTH_RS14025, ARTH_RS14030, ARTH_RS22685, ARTH_RS20805, ARTH_RS22145, ARTH_RS21520, ARTH_RS21420, ARTH_RS21655, ARTH_RS01735, ARTH_RS19110, ARTH_RS18825, ARTH_RS00960, ARTH_RS14345, ARTH_RS13820, ARTH_RS20375, ARTH_RS02065, ARTH_RS05250, ARTH_RS00965, ARTH_RS12940, ARTH_RS05235, ARTH_RS14330, ARTH_RS20370, ARTH_RS02050, ARTH_RS14355, ARTH_RS10400, ARTH_RS01065, ARTH_RS09575, ARTH_RS20330, ARTH_RS16860, ARTH_RS16865, ARTH_RS04010, ARTH_RS16835, ARTH_RS16840, ARTH_RS05710, ARTH_RS17895, ARTH_RS12635, ARTH_RS04360, ARTH_RS01280, ARTH_RS20970, ARTH_RS08235, ARTH_RS08240, ARTH_RS05735, ARTH_RS11190, ARTH_RS11185, ARTH_RS08245, ARTH_RS17385, ARTH_RS18730, ARTH_RS21345, ARTH_RS01220, ARTH_RS09200, ARTH_RS05775, ARTH_RS09275, ARTH_RS18465, ARTH_RS09195, ARTH_RS09690, ARTH_RS09710, ARTH_RS09270, ARTH_RS18470, ARTH_RS15565, ARTH_RS01990, ARTH_RS22975, ARTH_RS21495, ARTH_RS01490, ARTH_RS08915, ARTH_RS09085, ARTH_RS00505, ARTH_RS19130, ARTH_RS13045, ARTH_RS18880, ARTH_RS00570, ARTH_RS18115, ARTH_RS15455, ARTH_RS19020, ARTH_RS14495, ARTH_RS20295, ARTH_RS04315, ARTH_RS06435, ARTH_RS17355, ARTH_RS01945, ARTH_RS00555, ARTH_RS15385, ARTH_RS11780, ARTH_RS11215, ARTH_RS23320, ARTH_RS11175, ARTH_RS11210, ARTH_RS10680, ARTH_RS16625, ARTH_RS16630, ARTH_RS16620, ARTH_RS18970, ARTH_RS00675, ARTH_RS04250

Subsystem: Transport